Glycolysis in Candidatus Manganitrophus noduliformans

Class: Carbohydrate degradation. Proteins placed by automatic annotation (unreviewed entries).

Sub-pathway: D-glyceraldehyde 3-phosphate and glycerone phosphate from D-glucose
Step 2 of 4: glucose-6-phosphate isomerase (EC 5.3.1.9). Genes: tal (MNODULE_05815, A0A7X6DN97), pgi (MNODULE_07300, A0A7X6IAM5)
  alpha-D-glucose 6-phosphate = beta-D-fructose 6-phosphate [RHEA:11816]
Step 3 of 4: 6-phosphofructokinase (EC 2.7.1.11). Genes: MNODULE_14580 (A0A7X6DRD0), pfkA (MNODULE_18150, A0A7X6DSN2)
  beta-D-fructose 6-phosphate + ATP = beta-D-fructose 1,6-bisphosphate + ADP + H(+) [RHEA:16109]

Sub-pathway: D-glyceraldehyde 3-phosphate from glycerone phosphate
Step 1 of 1: triose-phosphate isomerase (EC 5.3.1.1). Genes: tpiA (MNODULE_01515, A0A7X6I9L0)
  D-glyceraldehyde 3-phosphate = dihydroxyacetone phosphate [RHEA:18585]

Sub-pathway: pyruvate from D-glyceraldehyde 3-phosphate
Step 2 of 5: phosphoglycerate kinase (EC 2.7.2.3). Genes: pgk (MNODULE_01510, A0A7X6I9F5)
  (2R)-3-phosphoglycerate + ATP = (2R)-3-phospho-glyceroyl phosphate + ADP [RHEA:14801]
Step 3 of 5: phosphoglycerate mutase (2,3-diphosphoglycerate-dependent) (EC 5.4.2.11); phosphoglycerate mutase (2,3-diphosphoglycerate-independent) (EC 5.4.2.12). Genes: gpmI (MNODULE_02900, A0A7X6DM30)
  (2R)-2-phosphoglycerate = (2R)-3-phosphoglycerate [RHEA:15901]
Step 4 of 5: phosphopyruvate hydratase (EC 4.2.1.11). Genes: eno (MNODULE_15705, A0A7X6DRV1)
  (2R)-2-phosphoglycerate = phosphoenolpyruvate + H2O [RHEA:10164]
Step 5 of 5: pyruvate kinase (EC 2.7.1.40). Genes: pyk (MNODULE_14640, A0A7X6DRB8), pyk (MNODULE_16805, A0A7X6IC81)
  pyruvate + ATP = phosphoenolpyruvate + ADP + H(+) [RHEA:18157]
